Riboflavin biosynthesis in Mycobacterium marinum M

Class: Cofactor biosynthesis. Proteins placed by automatic annotation (unreviewed entries).

Sub-pathway: 2-hydroxy-3-oxobutyl phosphate from D-ribulose 5-phosphate
Step 1 of 1: 3,4-dihydroxy-2-butanone-4-phosphate synthase (EC 4.1.99.12). Genes: ribA1 (MMAR_2868, B2HE28)
  D-ribulose 5-phosphate = (2S)-2-hydroxy-3-oxobutyl phosphate + formate + H(+) [RHEA:18457]

Sub-pathway: 5-amino-6-(D-ribitylamino)uracil from GTP
Step 2 of 4: diaminohydroxyphosphoribosylaminopyrimidine deaminase (EC 3.5.4.26); 5-amino-6-(5-phosphoribosylamino)uracil reductase (EC 1.1.1.193). Genes: ribG (MMAR_2218, B2HP63)
  2,5-diamino-6-hydroxy-4-(5-phosphoribosylamino)-pyrimidine + H2O + H(+) = 5-amino-6-(5-phospho-D-ribosylamino)uracil + NH4(+) [RHEA:21868]
  5-amino-6-(5-phospho-D-ribitylamino)uracil + NADP(+) = 5-amino-6-(5-phospho-D-ribosylamino)uracil + NADPH + H(+) [RHEA:17845]
